Pathway: Vitamin B6 metabolism - Alienimonas californiensis
KEGG pathway acaf00750
Organism: Alienimonas californiensis (Prokaryotes > Bacteria > Planctomycetota > Alienimonas)
The steps and any description are KEGG's general ones. This genome's genes are matched to them by orthology.
Class: Metabolism > Metabolism of cofactors and vitamins

[Reactions]
  2-Oxo-3-hydroxy-4-phosphobutanoate <=> O-Phospho-4-hydroxy-L-threonine. O-Phospho-4-hydroxy-L-threonine + 2-Oxoglutarate <=> 2-Oxo-3-hydroxy-4-phosphobutanoate + L-Glutamate (R05085, EC 2.6.1.52). Catalysed by phosphoserine aminotransferase: serC (CA12_30150).
  3-Amino-2-oxopropyl phosphate => Pyridoxine phosphate. 3-Amino-2-oxopropyl phosphate + 1-Deoxy-D-xylulose 5-phosphate <=> Pyridoxine phosphate + Orthophosphate + 2 H2O (R05838, EC 2.6.99.2). Catalysed by pyridoxine 5-phosphate synthase: pdxJ (CA12_08830).
  Pyridoxine phosphate => Pyridoxal phosphate. Pyridoxine phosphate + Oxygen <=> Hydrogen peroxide + Pyridoxal phosphate (R00278, EC 1.4.3.5). Catalysed by pyridoxamine 5'-phosphate oxidase: CA12_05340.
  O-Phospho-4-hydroxy-L-threonine => 4-Hydroxy-L-threonine. O-Phospho-4-hydroxy-L-threonine + H2O <=> 4-Hydroxy-L-threonine + Orthophosphate (R05086, EC 4.2.3.1). Catalysed by threonine synthase: thrC (CA12_06030).
  Pyridoxine <=> Pyridoxal. Pyridoxine + Oxygen <=> Pyridoxal + Hydrogen peroxide (R01711, EC 1.4.3.5). Catalysed by pyridoxamine 5'-phosphate oxidase: CA12_05340.
  Pyridoxamine phosphate => Pyridoxal phosphate. Pyridoxamine phosphate + H2O + Oxygen <=> Pyridoxal phosphate + Ammonia + Hydrogen peroxide (R00277, EC 1.4.3.5). Catalysed by pyridoxamine 5'-phosphate oxidase: CA12_05340.
  Pyridoxamine <=> Pyridoxal. Pyridoxamine + H2O + Oxygen <=> Pyridoxal + Ammonia + Hydrogen peroxide (R01710, EC 1.4.3.5). Catalysed by pyridoxamine 5'-phosphate oxidase: CA12_05340.
